Fatty Acid Degradation in Vibrio aphrogenes
Subsystem of 1891186.3 (emmamglass/ProbioticsAndWomensHealth), a genome-scale metabolic model of Vibrio aphrogenes. It holds 10 reactions and 12 genes.
The model file names no subsystems; reactions are grouped by the subsystem or pathway that their identifiers have in BiGG, VMH, KEGG or MetaCyc, so a group may be only a fragment of its pathway.
The model names genes by KEGG entries, such as vfm:VFMJ11_0957. These are probably homologs, not this organism's own genes.

reaction | equation | compartment | EC | gene rule | PMID
rxn05871_c: primary_alcohol:NAD+ oxidoreductase | 1-Alcohol + NAD <-> RCHO + NADH + H+ | cytosol | 1.1.1.1, 1.1.1.71 | vfm:VFMJ11_0957 or jar:G7057_08870 or ppr:PBPRA2519 or fbl:Fbal_2057 or nzo:SAMEA4504057_0298 | -
rxn15053_c: Aldehyde:NAD+ oxidoreductase | H2O + NAD + RCHO <-> Fatty acid + NADH + 2 H+ | cytosol | 1.2.1.3, 1.2.1.5 | bxe:Bxe_A0172 | -
rxn31412_c: Butanoyl-CoA:oxygen 2-oxidoreductase | FAD + Butyryl-CoA <-> Crotonyl-CoA + FADH2 | cytosol | 1.3.3.6, 1.3.8.1, 1.3.99.- | vfl:AL536_15050 or boz:DBV39_08730 or vtu:IX91_11790 | -
rxn34630_c: Probable Enoyl-Coa Hydratase/Isomerase | H2O + Crotonyl-CoA <-> (S)-3-Hydroxybutyryl-CoA | cytosol | 4.2.1.-, 4.2.1.17, 4.2.1.55 | vfu:vfu_A02552 or van:VAA_00818 or dex:HWD60_13890 | -
rxn02345_c: (S)-3-Hydroxybutanoyl-CoA 3-epimerase | (S)-3-Hydroxybutyryl-CoA <-> (R)-3-Hydroxybutanoyl-CoA | cytosol | 5.1.2.3 | vfu:vfu_A02552 or van:VAA_00818 | -
rxn27455_c: Long-Chain-3-Hydroxyacyl-Coa Dehydrogenase | NAD + (S)-3-Hydroxybutyryl-CoA <-> Acetoacetyl-CoA + NADH + H+ | cytosol | 1.1.1.211, 1.1.1.35 | vfu:vfu_A02552 or van:VAA_00818 | -
rxn31441_c: Lauroyl-CoA:(acceptor) 2,3-oxidoreductase | (2E)-Dodecenoyl-CoA + FADH2 -> Lauroyl-CoA + FAD | cytosol | 1.3.3.6, 1.3.99.-, 1.3.99.13 | vfl:AL536_15050 or boz:DBV39_08730 or vtu:IX91_11790 | -
rxn31439_c: Octanoyl-CoA:oxygen 2-oxidoreductase | (2E)-Octenoyl-CoA + FADH2 -> Octanoyl-CoA + FAD | cytosol | 1.3.3.6, 1.3.99.-, 1.3.99.13 | vfl:AL536_15050 or boz:DBV39_08730 or vtu:IX91_11790 | -
rxn31451_c: Decanoyl-CoA:(acceptor) 2,3-oxidoreductase | (2E)-Decenoyl-CoA + FADH2 -> Decanoyl-CoA + FAD | cytosol | 1.3.3.6, 1.3.99.-, 1.3.99.13 | vfl:AL536_15050 or boz:DBV39_08730 or vtu:IX91_11790 | -
rxn03254_c: cis,cis-3,6-Dodecadienoyl-CoA delta3-cis-delta2-trans-isomerase | cis,cis-3,6-Dodecadienoyl-CoA <-> trans,cis-Lauro-2,6-dienoyl-CoA | cytosol | 5.3.3.8 | van:VAA_00818 | -